# Protein modification > lipidation > Cys-linked prenylation

Organism: Aquilegia oxysepala
Source: MapMan bin assignment (PLAZA 5.0)

Protein modification > lipidation > Cys-linked prenylation > type-I protein prenyltransferase heterodimer (3):
Aqoxy2G02096, Aqoxy3G01017, Aqoxy2G04090

Protein modification > lipidation > Cys-linked prenylation > farnesyl-L-cysteine lyase (FLCY) (1):
Aqoxy5G02419

Identifier: 18.3.2
Parent bin: Protein modification > lipidation
Child terms with annotated genes: Protein modification > lipidation > Cys-linked prenylation > type-I protein prenyltransferase heterodimer (3); Protein modification > lipidation > Cys-linked prenylation > farnesyl-L-cysteine lyase (FLCY) (1)
